Organism: Capsicum annuum
Source: MapMan bin assignment (PLAZA 5.0)

Homogentisate solanesyltransferase (1):
CAN.G317.11

MSBQ-methyltransferase (2):
CAN.G638.85, CAN.G605.5

MapMan bin: Coenzyme metabolism > prenylquinone biosynthesis > plastoquinone biosynthesis
Identifier: 7.8.4
Parent bin: Coenzyme metabolism > prenylquinone biosynthesis
Child terms with annotated genes: Coenzyme metabolism > prenylquinone biosynthesis > plastoquinone biosynthesis > homogentisate solanesyltransferase (HST) (1); Coenzyme metabolism > prenylquinone biosynthesis > plastoquinone biosynthesis > MSBQ-methyltransferase (APG1) (2)
